A KEGG organism pathway
Organism: Actinotignum timonense (Prokaryotes > Bacteria > Actinomycetota > Actinotignum)
Derived from the reference map by orthology, which does not show that the pathway is active here.

Reaction sequence 1
1) D-Glucose 1-phosphate => dTDP-glucose. dTTP + D-Glucose 1-phosphate <=> Diphosphate + dTDP-glucose (R02328, EC 2.7.7.24). Catalysed by glucose-1-phosphate thymidylyltransferase: rfbA (CYJ17_0008945).
2) dTDP-glucose => dTDP-4-oxo-6-deoxy-D-glucose. dTDP-glucose <=> dTDP-4-oxo-6-deoxy-D-glucose + H2O (R06513, EC 4.2.1.46). Catalysed by dTDP-glucose 4,6-dehydratase: rfbB (CYJ17_0009075).
3) dTDP-4-oxo-6-deoxy-D-glucose <=> dTDP-4-dehydro-beta-L-rhamnose (R06514, EC 5.1.3.13). Catalysed by dTDP-4-dehydrorhamnose 3,5-epimerase: rfbC (CYJ17_0008960).
4) dTDP-4-dehydro-beta-L-rhamnose => dTDP-L-rhamnose. dTDP-L-rhamnose + NADP+ <=> dTDP-4-dehydro-beta-L-rhamnose + NADPH + H+ (R02777, EC 1.1.1.133). Catalysed by dTDP-4-dehydrorhamnose reductase: rfbD (CYJ17_0008950).

Further reactions
  dTDP-6-deoxy-beta-L-talose <=> dTDP-L-rhamnose (R10279, EC 5.1.3.25). Catalysed by dTDP-L-rhamnose 4-epimerase: CYJ17_0009040.

This pathway is Polyketide sugar unit biosynthesis - Actinotignum timonense.
KEGG pathway atim00523
Class: Metabolism > Metabolism of terpenoids and polyketides

Modules complete in this genome
  dTDP-L-Rha biosynthesis, Glc-1P => dTDP-L-Rha (M00793)
